One subsystem of AGORA2 Lachnospiraceae nov ERR1022398, a genome-scale metabolic model of Lachnospiraceae nov ERR1022398, version 2.01: 5 reactions and 12 genes.
Reactions are grouped by the subsystem they have in other AGORA2 strains.

1. S Propane 1 2 diol dehydratase, EC 4.2.1.28
   (S)-propane-1,2-diol -> Water + Propanal  (cytoplasm)
   Genes: ERR1022398.contigs.RAST.CDS.2875 or ERR1022398.contigs.RAST.CDS.2873 or ERR1022398.contigs.RAST.CDS.2874

2. Acetoacetyl Coenzyme A:Acetate Coa-Transferase, EC 6.2.1.16
   Acetoacetate + ATP + Coenzyme A -> Acetoacetyl-CoA + AMP + Diphosphate  (cytoplasm)
   Genes: (ERR1022398.contigs.RAST.CDS.34 or ERR1022398.contigs.RAST.CDS.638) and unknown gene

3. 2-Oxobutanoate formate lyase, EC 2.3.1.54
   2-Oxobutanoate + Coenzyme A -> Formate + Propanoyl-CoA  (cytoplasm)
   Genes: ERR1022398.contigs.RAST.CDS.474 or ERR1022398.contigs.RAST.CDS.361 or ERR1022398.contigs.RAST.CDS.2788 or ERR1022398.contigs.RAST.CDS.2444

4. Phosphate acetyltransferase, EC 2.3.1.8
   hydrogenphosphate + Propanoyl-CoA -> Coenzyme A + Propanoyl phosphate  (cytoplasm)
   Genes: ERR1022398.contigs.RAST.CDS.1724 or ERR1022398.contigs.RAST.CDS.2830

5. Propionate kinase, EC 2.7.2.1
   ADP + Propanoyl phosphate <-> ATP + Propionate  (cytoplasm)
   Genes: ERR1022398.contigs.RAST.CDS.1002

Subsystem: Propanoate metabolism